# Cert1
Organism: Mus musculus (translated from human by orthology)
Evidence: text mining, prediction, high-throughput screens or automatic expansion of pathway diagrams; not curated as such by hand
Identifier: Q9EQG9
Protein name: Ceramide transfer protein

Text-mined or predicted regulation:
- Signalling regulators without a cited paper, each acts on Cert1: Prkd2, Prkd3 [Reactome]
- Transcription factors without a cited paper, each regulates transcription of Cert1: Cebpa, E2f4, Fos, Foxa1, Gata3, Hnf4a, Prdm14, Runx1, Stat1, Tal1, Tfap2c [PAZAR, DoRothEA confidence D]; Ctcf [ARACNe-GTEx, PAZAR, DoRothEA confidence D]
- Phosphorylation at Ser132 by Prkd2 [Reactome]; Prkd3 [Reactome]